Pathway: Selenocompound metabolism - Pseudomonas marginalis
KEGG pathway pmab00450
Organism: Pseudomonas marginalis (Prokaryotes > Bacteria > other Gammaproteobacteria > Pseudomonas)
Projected from a reference pathway through KEGG orthologs, so not all of it need apply to this organism.
Only part of this genome's gene assignments is listed here.
Class: Metabolism > Metabolism of other amino acids

Reactions:
Selenate => Adenylyl selenate. ATP + Selenate <=> Diphosphate + Adenylyl selenate (R04929, EC 2.7.7.4). Catalysed by bifunctional enzyme CysN/CysC: cysN (U0037_03825); sulfate adenylyltransferase subunit 2: cysD (U0037_03820).
L-Selenocystathionine => Selenohomocysteine. L-Selenocystathionine + H2O <=> Selenohomocysteine + Ammonia + Pyruvate (R04941, EC 4.4.1.13). Catalysed by cysteine-S-conjugate beta-lyase: metC (U0037_11255); cysteine-S-conjugate beta-lyase: U0037_13975.
Selenohomocysteine => L-Selenomethionine. Selenohomocysteine + 5-Methyltetrahydropteroyltri-L-glutamate <=> L-Selenomethionine + Tetrahydropteroyltri-L-glutamate (R09365, EC 2.1.1.13, 2.1.1.14). Catalysed by 5-methyltetrahydrofolate--homocysteine methyltransferase: metH (U0037_13335); 5-methyltetrahydropteroyltriglutamate--homocysteine methyltransferase: metE (U0037_17845).
L-Selenomethionine => Selenomethionyl-tRNA(Met). ATP + L-Selenomethionine + tRNA(Met) <=> AMP + Diphosphate + Selenomethionyl-tRNA(Met) (R04773, EC 6.1.1.10). Catalysed by methionyl-tRNA synthetase: metG (U0037_05820).
